Organism: Selaginella moellendorffii
Source: MapMan bin assignment (PLAZA 5.0)

Genes assigned to this bin (2):
- SMO353G0395
- SMO364G0867

MapMan bin: Nutrient uptake > metal homeostasis > iron > iron storage > non-haem ferritin
Identifier: 25.4.2.4.1
Parent bin: Nutrient uptake > metal homeostasis > iron > iron storage
